AALP_AA3G170600 targets
Arabis alpina, PlantRegMap

Method: promoter motif matches that lie in conserved elements or pass the FunTFBS conservation filter

Targets with a functional binding site (FunTFBS) (278):
AALP_AA1G021500, AALP_AA1G030400, AALP_AA1G040800, AALP_AA1G043900, AALP_AA1G049400, AALP_AA1G059400, AALP_AA1G063500, AALP_AA1G066200, AALP_AA1G114400, AALP_AA1G118200, AALP_AA1G158800, AALP_AA1G165800, AALP_AA1G167900, AALP_AA1G173700, AALP_AA1G175600, AALP_AA1G177200, AALP_AA1G180800, AALP_AA1G182900, AALP_AA1G195800, AALP_AA1G205000, AALP_AA1G215000, AALP_AA1G215100, AALP_AA1G215200, AALP_AA1G229400, AALP_AA1G252200,
AALP_AA1G278200, AALP_AA1G279500, AALP_AA1G285200, AALP_AA1G306900, AALP_AA1G307300, AALP_AA1G307500, AALP_AA1G311300, AALP_AA1G318800, AALP_AA1G319200, AALP_AA1G319300, AALP_AA1G320300, AALP_AA1G328700, AALP_AA1G330200, AALP_AA1G342000, AALP_AA1G342100, AALP_AA2G006300, AALP_AA2G029300, AALP_AA2G050500, AALP_AA2G063000, AALP_AA2G074800, AALP_AA2G076500, AALP_AA2G097600, AALP_AA2G117200, AALP_AA2G121200, AALP_AA2G128500,
AALP_AA2G131400, AALP_AA2G145400, AALP_AA2G148900, AALP_AA2G149000, AALP_AA2G152000, AALP_AA2G158200, AALP_AA2G177100, AALP_AA2G195200, AALP_AA2G199000, AALP_AA2G213100, AALP_AA2G213200, AALP_AA2G218400, AALP_AA2G219600, AALP_AA2G234700, AALP_AA2G236300, AALP_AA2G257200, AALP_AA3G009700, AALP_AA3G029800, AALP_AA3G039000, AALP_AA3G039100, AALP_AA3G048500, AALP_AA3G052700, AALP_AA3G059800, AALP_AA3G068000, AALP_AA3G083900,
AALP_AA3G087500, AALP_AA3G092000, AALP_AA3G092800, AALP_AA3G103400, AALP_AA3G103500, AALP_AA3G110600, AALP_AA3G115800, AALP_AA3G115900, AALP_AA3G123900, AALP_AA3G124000, AALP_AA3G124100, AALP_AA3G128900, AALP_AA3G135100, AALP_AA3G171400, AALP_AA3G211500, AALP_AA3G213100, AALP_AA3G223900, AALP_AA3G252700, AALP_AA3G262900, AALP_AA3G283200, AALP_AA3G286400, AALP_AA3G318600, AALP_AA3G333100, AALP_AA3G340400, AALP_AA3G360000,
AALP_AA3G370200, AALP_AA3G372700, AALP_AA4G002100, AALP_AA4G025200, AALP_AA4G026700, AALP_AA4G041000, AALP_AA4G056900, AALP_AA4G059200, AALP_AA4G097100, AALP_AA4G099600, AALP_AA4G102200, AALP_AA4G120400, AALP_AA4G120500, AALP_AA4G131900, AALP_AA4G152800, AALP_AA4G159100, AALP_AA4G160700, AALP_AA4G169200, AALP_AA4G185700, AALP_AA4G186500, AALP_AA4G192700, AALP_AA4G192900, AALP_AA4G193000, AALP_AA4G204400, AALP_AA4G204500,
AALP_AA4G231200, AALP_AA4G232000, AALP_AA4G238600, AALP_AA4G251100, AALP_AA4G254200, AALP_AA4G258900, AALP_AA5G003200, AALP_AA5G018400, AALP_AA5G032700, AALP_AA5G033900, AALP_AA5G042400, AALP_AA5G062100, AALP_AA5G068000, AALP_AA5G068700, AALP_AA5G086100, AALP_AA5G091100, AALP_AA5G091500, AALP_AA5G100600, AALP_AA5G101800, AALP_AA5G112600, AALP_AA5G124000, AALP_AA5G124100, AALP_AA5G124600, AALP_AA5G134100, AALP_AA5G146300,
AALP_AA5G150800, AALP_AA5G165600, AALP_AA5G165700, AALP_AA5G171700, AALP_AA5G181100, AALP_AA5G195500, AALP_AA5G199700, AALP_AA5G202300, AALP_AA5G221600, AALP_AA5G226200, AALP_AA5G234500, AALP_AA5G247500, AALP_AA5G254400, AALP_AA5G265300, AALP_AA5G272600, AALP_AA5G279700, AALP_AA5G281500, AALP_AA5G290600, AALP_AA6G000600, AALP_AA6G000700, AALP_AA6G014200, AALP_AA6G017500, AALP_AA6G020700, AALP_AA6G020800, AALP_AA6G039900,
AALP_AA6G112600, AALP_AA6G116200, AALP_AA6G118600, AALP_AA6G136100, AALP_AA6G139100, AALP_AA6G170900, AALP_AA6G173400, AALP_AA6G185800, AALP_AA6G188600, AALP_AA6G197000, AALP_AA6G208600, AALP_AA6G208700, AALP_AA6G230800, AALP_AA6G233900, AALP_AA6G241000, AALP_AA6G242100, AALP_AA6G288800, AALP_AA6G310200, AALP_AA6G349300, AALP_AA7G002400, AALP_AA7G011900, AALP_AA7G022200, AALP_AA7G047500, AALP_AA7G056800, AALP_AA7G068800,
AALP_AA7G075300, AALP_AA7G084500, AALP_AA7G085100, AALP_AA7G092700, AALP_AA7G093900, AALP_AA7G098000, AALP_AA7G102000, AALP_AA7G118300, AALP_AA7G146100, AALP_AA7G153100, AALP_AA7G178600, AALP_AA7G182500, AALP_AA7G196600, AALP_AA7G213800, AALP_AA7G218000, AALP_AA7G231900, AALP_AA7G244700, AALP_AA7G253500, AALP_AA7G257400, AALP_AA7G263500, AALP_AA7G273800, AALP_AA8G013900, AALP_AA8G039600, AALP_AA8G041900, AALP_AA8G048200,
AALP_AA8G076800, AALP_AA8G077100, AALP_AA8G087500, AALP_AA8G090600, AALP_AA8G095400, AALP_AA8G109100, AALP_AA8G127000, AALP_AA8G140400, AALP_AA8G140500, AALP_AA8G201300, AALP_AA8G211000, AALP_AA8G245300, AALP_AA8G253900, AALP_AA8G254000, AALP_AA8G256900, AALP_AA8G257700, AALP_AA8G283600, AALP_AA8G314300, AALP_AA8G316200, AALP_AA8G316800, AALP_AA8G320800, AALP_AA8G321900, AALP_AA8G328000, AALP_AA8G346900, AALP_AA8G359500,
AALP_AA8G365500, AALP_AA8G370900, AALP_AA8G374000, AALP_AA8G374700, AALP_AA8G412000, AALP_AA8G432900, AALP_AA8G478600, AALP_AA8G480800, AALP_AA8G497000, AALP_AA8G501800, AALP_AA8G502600, AALP_AA8G511800, AALP_AA8G512500, AALP_AA8G516300, AALP_AAs41740U000200, AALP_AAs42443U000100, AALP_AAs46448U000300, AALP_AAs48252U001200, AALP_AAs52045U000300, AALP_AAs53775U000100, AALP_AAs55560U001500, AALP_AAs61025U000300, AALP_AAs61625U000200, AALP_AAs62920U000200, AALP_AAs64694U000300,
AALP_AAs68437U000400, AALP_AAs74635U001300, TOP6A

Targets with a motif in a conserved element (630):
AALP_AA6G307100 AALP_AA8G472400 AALP_AA8G462100 AALP_AA7G041000 AALP_AA6G157600 AALP_AA3G222600 AALP_AA1G083900 AALP_AA1G327600 AALP_AA6G025500 AALP_AA8G310800 AALP_AA1G030100 AALP_AA8G081300 AALP_AA4G073800 AALP_AA1G192900 AALP_AA1G092200 AALP_AA3G348000 AALP_AA1G193400 AALP_AA6G348400 AALP_AA6G293300 AALP_AA3G252200 AALP_AA3G104100 AALP_AA3G076800 AALP_AA6G326200 AALP_AA1G178600 AALP_AA1G046000
AALP_AA5G113000 AALP_AA1G204800 AALP_AA1G215300 AALP_AA1G320200 AALP_AA5G242400 AALP_AA8G183500 AALP_AA1G154200 AALP_AA6G202600 AALP_AAs46970U000100 AALP_AA8G365300 AALP_AA4G244500 AALP_AA2G156800 AALP_AAs71746U000200 AALP_AA6G012900 AALP_AAs58461U000100 AALP_AA8G122100 AALP_AA6G284300 AALP_AA3G336300 AALP_AA3G007800 AALP_AA5G000400 AALP_AA4G193500 AALP_AA1G225500 AALP_AA5G014300 AALP_AA1G329800 AALP_AA8G487600
AALP_AA5G188400 AALP_AA8G339500 AALP_AAs55560U000700 AALP_AA3G009200 AALP_AA3G210100 AALP_AA2G145500 AALP_AA5G158100 AALP_AA2G116500 AALP_AA5G119700 AALP_AA4G233100 AALP_AA6G297400 AALP_AA6G303900 AALP_AA2G224000 AALP_AA4G179200 AALP_AA7G277100 AALP_AA5G292800 AALP_AA7G279800 AALP_AA7G229100 AALP_AA1G109200 AALP_AA5G146900 AALP_AA8G132000 AALP_AA8G233700 AALP_AA5G000600 AALP_AA1G143300 AALP_AA2G115400
AALP_AA8G162900 AALP_AAs74153U000100 AALP_AA1G055200 AALP_AA3G309000 AALP_AA1G291500 AALP_AA5G034000 AALP_AA3G308900 AALP_AA4G273000 AALP_AA8G253400 AALP_AAs51970U000300 AALP_AA8G066600 AALP_AA3G360800 AALP_AA5G114700 AALP_AA2G073500 AALP_AA2G168700 AALP_AA2G031400 AALP_AA7G036300 AALP_AA6G191500 AALP_AA8G481600 AALP_AA4G069900 AALP_AA8G099400 GATA AALP_AA3G229900 AALP_AA8G494700 AALP_AA3G067200
AALP_AA4G220300 AALP_AA5G158500 AALP_AA3G105800 AALP_AA8G367800 AALP_AA5G147000 AALP_AA8G465200 AALP_AA6G055100 AALP_AA1G333000 AALP_AA7G042000 AALP_AA6G259000 AALP_AA4G076600 AALP_AAs47561U001000 AALP_AA3G182600 AALP_AA2G249300 AALP_AA6G012200 AALP_AA1G015000 AALP_AA8G093700 AALP_AA8G131900 AALP_AA1G149600 AALP_AA6G173900 AALP_AA2G175300 AALP_AA8G026200 AALP_AA8G354800 AALP_AA5G081700 AALP_AA5G055500
AALP_AA7G237700 AALP_AA5G121400 AALP_AA8G500800 AALP_AA8G258600 AALP_AA4G168300 AALP_AA7G163000 AALP_AA8G231800 AALP_AA8G182600 AALP_AA1G321900 AALP_AAs70636U001500 AALP_AA5G151800 AALP_AA3G022300 AALP_AA8G240900 AALP_AA8G082300 AALP_AA5G291700 AALP_AA8G339600 AALP_AA7G158600 AALP_AA8G171600 AALP_AA6G209900 AALP_AA8G170600 AALP_AA3G036900 AALP_AA2G207800 AALP_AA3G107000 AALP_AA6G208000 AALP_AA8G511300
AALP_AA8G009600 AALP_AA1G295600 AALP_AA6G003500 AALP_AA4G115500 AALP_AA3G133100 AALP_AA3G134100 AALP_AA6G172700 AALP_AA4G242900 AALP_AA8G135700 AALP_AAs74346U000200 AALP_AA7G061300 AALP_AA8G000300 AALP_AA3G360900 AALP_AA5G101200 AALP_AA1G339000 AALP_AA6G055900 AALP_AA6G324400 AALP_AA8G199800 AALP_AA5G100200 AALP_AA1G054000 AALP_AA8G499400 AALP_AA3G270400 AALP_AA8G176600 AALP_AA8G375900 AALP_AA8G484700
AALP_AA7G168300 AALP_AA4G029800 AALP_AA3G255900 AALP_AA6G148200 AALP_AA4G223000 AALP_AA5G225700 AALP_AA3G182900 AALP_AA1G299200 AALP_AA6G204200 AALP_AA1G202700 AALP_AA6G078300 AALP_AA1G120900 AALP_AA1G005000 AALP_AA7G012800 AALP_AA1G347800 AALP_AA1G186200 AALP_AA1G130500 AALP_AA7G258900 AALP_AA8G488900 AALP_AA1G171200 AALP_AA1G053900 AALP_AA8G412600 AALP_AA3G127000 AALP_AA3G083300 AALP_AA1G174600
AALP_AA3G051400 AALP_AA5G000100 AALP_AA2G221900 AALP_AA1G157400 AALP_AA3G005900 AALP_AA8G135000 AALP_AA3G103600 AALP_AA1G014500 AALP_AA1G015100 AALP_AA8G277800 AALP_AA8G241500 AALP_AA7G068200 AALP_AA5G000700 AALP_AA8G277600 AALP_AA8G114500 AALP_AA8G052400 AALP_AA8G089700 AALP_AA6G257100 AALP_AAs74635U001200 AALP_AA7G259600 AALP_AA7G260600 AALP_AA3G279500 AALP_AA6G142300 AALP_AA8G171500 AALP_AA8G457100
AALP_AA6G203500 AALP_AA4G153700 AALP_AA4G038600 AALP_AA4G168900 AALP_AA4G128700 AALP_AA8G512000 AALP_AA7G076900 AALP_AA4G235500 AALP_AA8G031600 AALP_AA8G484800 AALP_AA6G144600 AALP_AA7G086700 AALP_AA1G323700 AALP_AAs73797U000400 AALP_AA6G276000 AALP_AA8G059600 AALP_AA3G076900 AALP_AA6G260800 AALP_AA8G252200 AALP_AA3G283700 AALP_AA8G488800 AALP_AA3G262800 AALP_AA1G182600 AALP_AA3G204900 AALP_AA2G017800
AALP_AA8G274500 AALP_AA5G173500 AALP_AA1G332200 AALP_AA6G073100 AALP_AA6G304000 AALP_AA6G192300 AALP_AA8G059900 AALP_AA8G174300 AALP_AAs73517U000100 AALP_AA5G000300 AALP_AA2G194200 AALP_AA8G148200 AALP_AA2G223900 AALP_AA3G014400 AALP_AA7G148900 AALP_AA2G076900 AALP_AA6G049100 AALP_AA3G205200 MED4 AALP_AA6G332400 AALP_AA2G188600 AALP_AA3G370700 AALP_AA1G035900 AALP_AAs63180U000500 AALP_AA7G227800
AALP_AA2G249200 AALP_AA1G015200 AALP_AA4G215700 AALP_AA8G501700 AALP_AA1G300700 AALP_AA1G032500 AALP_AA3G017000 AALP_AA8G231600 AALP_AA2G076200 AALP_AA6G038400 AALP_AA3G125000 AALP_AA3G143200 AALP_AA6G310000 AALP_AA2G178400 AALP_AAs68488U001300 AALP_AA6G292800 AALP_AA3G100700 AALP_AA8G237000 AALP_AA4G128000 AALP_AA3G143300 AALP_AA3G184700 AALP_AA3G263700 AALP_AA8G039900 AALP_AAs41313U000200 AALP_AA1G083500
AALP_AA2G176800 AALP_AA4G032800 AALP_AA2G101000 AALP_AA3G014500 AALP_AA8G118500 AALP_AA6G180500 AALP_AA3G359000 AALP_AAs58717U000300 AALP_AA8G261300 AALP_AA1G024000 AALP_AA1G173200 AALP_AA6G000300 AALP_AA8G095700 AALP_AA3G083200 AALP_AA7G096400 AALP_AA6G203100 AALP_AA8G199200 AALP_AA8G374500 AALP_AA3G143600 AALP_AA8G276300 AALP_AA5G007200 AALP_AA8G285500 AALP_AA7G265100 AALP_AA3G218800 AALP_AA6G291900
AALP_AA2G209900 AALP_AA5G071700 AALP_AA8G107100 AALP_AA2G194100 AALP_AA5G134300 AALP_AA8G394400 AALP_AA8G440300 AALP_AA8G119600 AALP_AA6G007600 psbC AALP_AA8G215900 AALP_AA4G259200 AALP_AA8G342300 AALP_AA1G168900 AALP_AA4G211900 AALP_AA8G470700 AALP_AA8G460100 AALP_AA7G255200 AALP_AA4G123400 AALP_AA7G195100 AALP_AA8G473700 AALP_AA6G012100 AALP_AA4G112300 AALP_AA3G010000 AALP_AA3G034000
AALP_AA1G193600 AALP_AA6G148300 AALP_AA8G071700 AALP_AA8G471600 AALP_AA3G080000 AALP_AA3G291500 AALP_AA2G088400 AALP_AAs65482U000100 AALP_AA8G017800 AALP_AA2G084000 AALP_AA8G211100 AALP_AA5G225800 AALP_AA7G015900 AALP_AA2G236900 AALP_AA8G307400 AALP_AA6G101400 AALP_AA7G046400 AALP_AA4G243100 AALP_AA2G240100 AALP_AA1G038500 AALP_AA4G251500 AALP_AA8G372100 AALP_AAs45999U001000 AALP_AA5G000200 AALP_AA8G198400
AALP_AAs42083U000100 AALP_AA8G088200 AALP_AA8G064600 AALP_AA1G332300 AALP_AA5G107300 AALP_AA4G000200 AALP_AA5G282800 AALP_AA1G329900 AALP_AA1G333700 AALP_AA8G373300 AALP_AA4G161700 AALP_AA6G349800 AALP_AA6G285500 AALP_AA5G291900 AALP_AA1G018900 AALP_AA8G212300 AALP_AA5G242300 AALP_AA3G196500 AALP_AA7G234100 AALP_AA1G140400 AALP_AA1G045900 AALP_AA3G223300 AALP_AA3G009500 AALP_AA7G043400 AALP_AA5G097800
AALP_AAs74715U000200 AALP_AA8G389600 AALP_AA6G156000 AALP_AA5G224600 AALP_AA1G125100 AALP_AA4G223100 AALP_AA7G161100 AALP_AA7G229400 AALP_AA6G232900 AALP_AA8G493300 AALP_AA3G206800 AALP_AA8G502100 AALP_AA3G200300 AALP_AA8G340900 AALP_AA3G104000 AALP_AA5G002300 PFK AALP_AA8G148700 AALP_AA3G327900 AALP_AA7G268500 AALP_AA4G182500 AALP_AA1G282900 AALP_AA2G081300 AALP_AA8G207100 AALP_AA4G160200
AALP_AA5G194600 AALP_AA5G292900 AALP_AA2G192100 AALP_AA6G038700 AALP_AA1G154400 AALP_AA6G099800 AALP_AA5G062500 AALP_AA2G237000 AALP_AA4G144800 AALP_AA8G116200 AALP_AA1G172400 AALP_AA2G054200 AALP_AA3G295100 AALP_AA8G443900 AALP_AA8G513500 AALP_AA4G055400 AALP_AA7G156700 AALP_AA3G142900 AALP_AA4G117900 AALP_AA1G176100 AALP_AA6G037700 AALP_AA6G296100 AALP_AA8G145700 AALP_AA5G293500 AALP_AA7G202400
AALP_AA8G052800 AALP_AA3G146600 AALP_AA7G012900 AALP_AA8G028900 AALP_AA8G056800 AALP_AA8G188800 AALP_AA8G074900 AALP_AA5G117400 LIP1 AALP_AA6G255900 AALP_AA3G357700 AALP_AA5G007500 AALP_AA8G291100 AALP_AA8G187300 AALP_AA8G197800 AALP_AA8G221800 AALP_AA6G037600 AALP_AA3G207500 AALP_AAs57561U000200 AALP_AA5G082000 AALP_AA8G261400 AALP_AA2G256600 AALP_AA1G031300 AALP_AA3G115600 AALP_AA8G188200
AALP_AA1G008800 AALP_AA3G103100 AALP_AA8G424200 AALP_AA5G101600 AALP_AA3G226700 AALP_AA8G199900 AALP_AA6G318800 AALP_AA7G084400 AALP_AA3G263800 AALP_AA1G022900 AALP_AA8G127600 AALP_AA4G233000 AALP_AA8G372200 AALP_AA1G143400 AALP_AA1G235500 AALP_AA1G260000 AALP_AA3G100000 AALP_AA8G043500 AALP_AA1G204700 AALP_AAs74153U000300 AALP_AA8G102400 AALP_AA6G291500 AALP_AA8G024000 AALP_AA7G207500 AALP_AA3G134800
AALP_AA8G179700 AALP_AA7G150500 AALP_AA8G477900 AALP_AA1G032400 AALP_AA6G290300 AALP_AA5G145900 AALP_AA8G288500 AALP_AA6G210200 AALP_AA1G125800 AALP_AA4G081200 AALP_AA6G198800 AALP_AA8G028200 AALP_AA3G006900 AALP_AA8G423100 AALP_AA7G111300 AALP_AA8G493100 AALP_AA4G191800 AALP_AA7G053900 AALP_AA8G393100 AALP_AA3G077700 AALP_AA7G027300 AALP_AA2G093100 AALP_AA1G134000 AALP_AA4G130300 AALP_AA8G499900
AALP_AA4G072300 AALP_AA3G244800 AALP_AA8G507300 AALP_AA6G067100 AALP_AA3G293900 AALP_AA8G076100 AALP_AA1G286200 AALP_AA8G017500 AALP_AA1G281600 AALP_AA3G372400 AALP_AA4G242800 AALP_AA7G232900 AALP_AA3G127900 AALP_AA3G253700 AALP_AA1G256600 AALP_AA4G157600 AALP_AA8G189000 AALP_AA8G102200 AALP_AA1G254200 AALP_AA6G101300 AALP_AAs55026U000200 AALP_AA4G262400 AALP_AA1G339900 AALP_AA3G133000 AALP_AA3G244900
AALP_AA5G093200 AALP_AAs42393U000600 AALP_AA3G254800 AALP_AA6G013400 AALP_AA3G283800 AALP_AA8G048500 AALP_AA3G337000 AALP_AA8G088600 AALP_AA1G192600 AALP_AAs62519U000200 AALP_AA5G161000 AALP_AA3G332200 AALP_AA5G067700 AALP_AA6G116300 AALP_AA8G429000 AALP_AA8G076200 AALP_AA1G276000 AALP_AA1G163000 AALP_AA5G136900 AALP_AA4G142600 AALP_AA3G160300 AALP_AA6G224000 AALP_AA2G043100 AALP_AA2G095900 AALP_AA8G085700
AALP_AA6G102800 AALP_AA5G133700 AALP_AA1G196800 AALP_AA3G142800 AALP_AA1G329000 AALP_AA7G045500 AALP_AA3G357800 AALP_AA3G155600 AALP_AA8G127700 AALP_AA8G499100 AALP_AA8G156000 AALP_AA6G094900 AALP_AA6G136800 AALP_AA5G033300 AALP_AA8G293200 AALP_AA8G082400 AALP_AA5G080500 AALP_AA6G181200 AALP_AA6G207400 AALP_AA1G103400 AALP_AA3G204700 AALP_AA3G334900 AALP_AA2G191600 AALP_AA3G157400 AALP_AA3G000100
AALP_AA7G149700 AALP_AA5G077400 AALP_AA2G236700 AALP_AA6G084200 AALP_AA3G170500 AALP_AA4G038500 AALP_AA3G147100 AALP_AA8G005900 AALP_AA1G121600 AALP_AA7G086500 AALP_AA4G203900 AALP_AA8G341000 AALP_AA1G136000 AALP_AA1G339800 AALP_AA7G107700 AALP_AA3G359200 AALP_AA3G009400 AALP_AA5G215600 AALP_AA6G020500 AALP_AA3G140000 AALP_AA3G207400 AALP_AA2G156500 AALP_AA3G211400 AALP_AA3G225800 AALP_AA8G236700
AALP_AA2G113200 AALP_AA8G403600 AALP_AA5G172200 AALP_AA1G335000 AALP_AA1G035000
